Organism: Acer truncatum
Source: MapMan bin assignment (PLAZA 5.0)

Genes assigned to this bin (1):
- Atru.chr11.2076

MapMan bin: Coenzyme metabolism > phylloquinone biosynthesis > 2-phytyl-1,4-naphthoquinone methyltransferase (MenG)
Identifier: 7.14.8
Parent bin: Coenzyme metabolism > phylloquinone biosynthesis
